Organism: Dorcoceras hygrometricum
Source: PlantRegMap
Method: promoter motif matches that lie in conserved elements or pass the FunTFBS conservation filter

Targets with a functional binding site (FunTFBS) (7):
F511_22153, F511_36746, F511_22493, F511_11299, F511_21467, F511_01883, F511_34724

Targets with a motif in a conserved element (26):
F511_25339, F511_04935, F511_00425, F511_00421, F511_31931, F511_06315, F511_41694, F511_37569, F511_35871, F511_42441, F511_26140, F511_02869, F511_37802, F511_05506, F511_26658, F511_01529, F511_24678, F511_07569, F511_05156, F511_10006, F511_04212, F511_18076, F511_36438, F511_40201, F511_29075,
F511_27673

Regulon: F511_06365 targets
